Pathway: Peroxisome - Babylonia areolata (ivory shell)
KEGG pathway barl04146
Organism: Babylonia areolata (ivory shell) (Eukaryotes > Animals > other Protostomes > Mollusks)
The steps and any description are KEGG's general ones. This genome's genes are matched to them by orthology.
Only part of this genome's gene assignments is listed here.
Class: Cellular Processes > Transport and catabolism

Interactions and regulation (reference wiring, genes placed by orthology)
- Key: -> activation, -| inhibition, => induced expression, =| repressed expression, --- binding, -+- dissociation, ..> indirect effect, -/- lost interaction, ... state change.
- 143288867 [PEX1] is linked to 143295912 [PEX6] (relation type not given)
- 143298187 [PEX7] is linked to 143287694 [PEX5] (relation type not given)
- 143287694 [PEX5] is linked to 143287179 [PEX14] (relation type not given)
- 143280080 [PEX13] is linked to 143287179 [PEX14] (relation type not given)

Genes
- 143281133: xanthine dehydrogenase/oxidase-like [K00106; EC 1.17.1.4, 1.17.3.2]
- 143281452: xanthine dehydrogenase/oxidase-like [K00106; EC 1.17.1.4, 1.17.3.2]
- 143293041: uncharacterized protein LOC143293041 [K00106; EC 1.17.1.4, 1.17.3.2]
- 143294357: uncharacterized protein LOC143294357 [K00106; EC 1.17.1.4, 1.17.3.2]
- 143296016: xanthine dehydrogenase/oxidase-like isoform X1 [K00106; EC 1.17.1.4, 1.17.3.2]
- 143279845: D-amino-acid oxidase [K00273; EC 1.4.3.3]
- 143274706: peroxisomal sarcosine oxidase-like [K00306; EC 1.5.3.1, 1.5.3.7]
- 143288487: peroxisomal sarcosine oxidase-like [K00306; EC 1.5.3.1, 1.5.3.7]
- 143299796: phytanoyl-CoA hydroxylase [K00477; EC 1.14.11.18]
- 143295895: glyceronephosphate O-acyltransferase [K00649; EC 2.3.1.42]
- 143296412: acyl-coenzyme A amino acid N-acyltransferase 2-like isoform X1 [K00659; EC 2.3.1.65, 3.1.2.27, 3.1.2.2]
- 143276626: alkyldihydroxyacetonephosphate synthase [K00803; EC 2.5.1.26]
- 143287439: alanine-glyoxylate transaminase / serine-glyoxylate transaminase / serine-pyruvate transaminase [K00830; EC 2.6.1.44, 2.6.1.45, 2.6.1.51]
- 143288566: mevalonate kinase [K00869; EC 2.7.1.36]
- 143282910: malonyl-CoA decarboxylase [K01578; EC 4.1.1.9]
- 143290827: hydroxymethylglutaryl-CoA lyase [K01640; EC 4.1.3.4]
- 143296973: alpha-methylacyl-CoA racemase [K01796; EC 5.1.99.4]
- 143279515: long-chain-fatty-acid--CoA ligase 5-like [K01897; EC 6.2.1.3]
- 143292486: long-chain-fatty-acid--CoA ligase 5-like isoform X1 [K01897; EC 6.2.1.3]
- 143296914: NAD+ diphosphatase [K03426; EC 3.6.1.22]
- 143283135: superoxide dismutase, Fe-Mn family [K04564; EC 1.15.1.1]
- 143282669: superoxide dismutase [Cu-Zn]-like [K04565; EC 1.15.1.1]
- 143284647: ATP-binding cassette, subfamily D (ALD), member 2 [K05676; EC 7.6.2.4]
- 143295479: ATP-binding cassette, subfamily D (ALD), member 3 [K05677; EC 7.6.2.4]
- 143280777: ATP-binding cassette, subfamily D (ALD), member 4 [K05678; EC 7.6.2.8]
- 143294323: carnitine O-octanoyltransferase [K05940; EC 2.3.1.137]
- 143287547: peroxin-2 [K06664; EC 2.3.2.27, 2.3.2.36]
- 143301497: acetyl-CoA acyltransferase 1 [K07513; EC 2.3.1.16]
- 143275653: enoyl-CoA hydratase / 3-hydroxyacyl-CoA dehydrogenase / 3,2-trans-enoyl-CoA isomerase [K07514; EC 4.2.1.17, 1.1.1.35, 5.3.3.8]
- 143293427: 2-hydroxyacyl-CoA lyase [K12261; EC 4.1.2.63]
- 143297441: (3R)-3-hydroxyacyl-CoA dehydrogenase / 3a,7a,12a-trihydroxy-5b-cholest-24-enoyl-CoA hydratase / enoyl-CoA hydratase 2 [K12405; EC 1.1.1.-, 4.2.1.107, 4.2.1.119]
- 143293080: 2,4-dienoyl-CoA reductase [(3E)-enoyl-CoA-producing], peroxisomal [K13237; EC 1.3.1.124]
- 143297372: phosphomevalonate kinase [K13273; EC 2.7.4.2]
- 143301886: glutathione S-transferase kappa 1 [K13299; EC 2.5.1.18]
- 143286740: peroxin-16 [K13335]
- 143279761: peroxin-3 [K13336]
- 143277427: peroxin-19 [K13337]
- 143288867: peroxin-1 [K13338; EC 3.6.4.-]
- 143295912: peroxin-6 [K13339; EC 3.6.4.-]
- 143298187: peroxin-7 [K13341]
- 143287694: peroxin-5 [K13342]
- 143287179: peroxin-14 [K13343]
- 143280080: peroxin-13 [K13344]
- 143279419: peroxin-10 [K13346; EC 2.3.2.27]
- 143301400: peroxisomal membrane protein 4 [K13350]
- 143297448: peroxin-11A [K13351]
- 143290208: peroxin-11B [K13352]
- 143277941: peroxin-11C [K13353]
- 143281114: solute carrier family 25 (peroxisomal adenine nucleotide transporter), member 17 [K13354]
- 143301514: acyl-coenzyme A diphosphatase NUDT19, mitochondrial [K13355; EC 3.6.1.77]
- 143300725: peroxisomal coenzyme A diphosphatase NUDT7 [K17879; EC 3.6.1.77]
